Phytoene biosynthesis in Streptomyces arboris

Class: Carotenoid biosynthesis. Proteins placed by automatic annotation (unreviewed entries).

Other members. Genes: uppS (F5983_35950, A0A5N5EB30), F5983_25795 (A0A5N5EFH2), hpnD (F5983_17640, A0A5N5ELU4)
